A KEGG organism pathway
Organism: Mycolicibacterium madagascariense (Prokaryotes > Bacteria > Actinomycetota > Mycolicibacterium)
Derived from the reference map by orthology, which does not show that the pathway is active here.

Reaction sequence 1:
1. Pantothenate => D-4'-Phosphopantothenate. ATP + Pantothenate <=> ADP + D-4'-Phosphopantothenate (R03018, EC 2.7.1.33). Catalysed by type I pantothenate kinase: coaA (MMAD_42880); type III pantothenate kinase: coaX (MMAD_49090).
2. D-4'-Phosphopantothenate => (R)-4'-Phosphopantothenoyl-L-cysteine. CTP + D-4'-Phosphopantothenate + L-Cysteine <=> CMP + Diphosphate + (R)-4'-Phosphopantothenoyl-L-cysteine (R04231, EC 6.3.2.5). Catalysed by phosphopantothenoylcysteine decarboxylase / phosphopantothenate---cysteine ligase: coaBC (MMAD_25610).
3. (R)-4'-Phosphopantothenoyl-L-cysteine => Pantetheine 4'-phosphate. (R)-4'-Phosphopantothenoyl-L-cysteine <=> Pantetheine 4'-phosphate + CO2 (R03269, EC 4.1.1.36). Catalysed by phosphopantothenoylcysteine decarboxylase / phosphopantothenate---cysteine ligase: coaBC.
4. Pantetheine 4'-phosphate <=> Dephospho-CoA. ATP + Pantetheine 4'-phosphate <=> Diphosphate + Dephospho-CoA (R03035, EC 2.7.7.3). Catalysed by pantetheine-phosphate adenylyltransferase: coaD (MMAD_21260).
5. Dephospho-CoA => CoA. ATP + Dephospho-CoA <=> ADP + CoA (R00130, EC 2.7.1.24). Catalysed by dephospho-CoA kinase: coaE (MMAD_27400).

Reaction sequence 2 (genes listed for only part of it):
1. L-Valine <=> 3-Methyl-2-oxobutanoic acid. L-Valine + 2-Oxoglutarate <=> 3-Methyl-2-oxobutanoic acid + L-Glutamate (R01214, EC 2.6.1.42). Catalysed by branched-chain amino acid aminotransferase: ilvE (MMAD_34740), MMAD_06330.
2. 3-Methyl-2-oxobutanoic acid => 2-Dehydropantoate. 5,10-Methylenetetrahydrofolate + 3-Methyl-2-oxobutanoic acid + H2O <=> Tetrahydrofolate + 2-Dehydropantoate (R01226, EC 2.1.2.11). Catalysed by 3-methyl-2-oxobutanoate hydroxymethyltransferase: panB (MMAD_34910).
3. 2-Dehydropantoate <=> (R)-Pantoate. (R)-Pantoate + NADP+ <=> 2-Dehydropantoate + NADPH + H+ (R02472, EC 1.1.1.169). Catalysed by 2-dehydropantoate 2-reductase: MMAD_25120, MMAD_17010.
4. New starting compound: L-Aspartate => beta-Alanine. Reaction R00489. No gene is listed for this step.
5. (R)-Pantoate + beta-Alanine => Pantothenate. ATP + (R)-Pantoate + beta-Alanine <=> AMP + Diphosphate + Pantothenate (R02473, EC 6.3.2.1). Catalysed by pantoate--beta-alanine ligase: panC (MMAD_49100).

Further reactions:
- 3-Aminopropanal => beta-Alanine. 3-Aminopropanal + NAD+ + H2O <=> beta-Alanine + NADH + H+ (R00904, EC 1.2.1.3). Catalysed by aldehyde dehydrogenase (NAD+): MMAD_39040, MMAD_47280, MMAD_53600, MMAD_55800, MMAD_05220, MMAD_16080, MMAD_16220.
- Pantetheine 4'-phosphate <=> Dephospho-CoA. Dephospho-CoA + H2O <=> Pantetheine 4'-phosphate + AMP (R03036, EC 3.6.1.9). Catalysed by nucleoside triphosphate diphosphatase: mazG (MMAD_43620).
- CoA + Apo-[acyl-carrier protein] => Acyl-carrier protein + Adenosine 3',5'-bisphosphate. CoA + Apo-[acyl-carrier protein] <=> Adenosine 3',5'-bisphosphate + Acyl-carrier protein (R01625, EC 2.7.8.7). Catalysed by holo-[acyl-carrier protein] synthase: acpS (MMAD_38620).
- Pyruvate => (S)-2-Acetolactate. (S)-2-Acetolactate + CO2 <=> 2 Pyruvate (R00226, EC 2.2.1.6). Catalysed by acetolactate synthase I/II/III large subunit: MMAD_03630, ilvB (MMAD_20870); acetolactate synthase I/III small subunit: ilvH (MMAD_20880).
- (S)-2-Acetolactate => (R)-2,3-Dihydroxy-3-methylbutanoate. (R)-2,3-Dihydroxy-3-methylbutanoate + NADP+ <=> (S)-2-Acetolactate + NADPH + H+ (R04439, EC 1.1.1.86). Catalysed by ketol-acid reductoisomerase: ilvC (MMAD_20890).
- (R)-2,3-Dihydroxy-3-methylbutanoate => 3-Methyl-2-oxobutanoic acid. (R)-2,3-Dihydroxy-3-methylbutanoate <=> 3-Methyl-2-oxobutanoic acid + H2O (R04441, EC 4.2.1.9). Catalysed by dihydroxy-acid dehydratase: ilvD (MMAD_04700).
- 3-Ureidopropionate => beta-Alanine. 3-Ureidopropionate + H2O <=> beta-Alanine + CO2 + Ammonia (R00905, EC 3.5.1.6). Catalysed by beta-ureidopropionase / N-carbamoyl-L-amino-acid hydrolase: MMAD_13040.
- Pantetheine => Pantetheine 4'-phosphate. ATP + Pantetheine <=> ADP + Pantetheine 4'-phosphate (R02971, EC 2.7.1.33). Catalysed by type I pantothenate kinase: coaA; type III pantothenate kinase: coaX.
- N-((R)-Pantothenoyl)-L-cysteine => (R)-4'-Phosphopantothenoyl-L-cysteine. ATP + N-((R)-Pantothenoyl)-L-cysteine <=> ADP + (R)-4'-Phosphopantothenoyl-L-cysteine (R04391, EC 2.7.1.33). Catalysed by type I pantothenate kinase: coaA; type III pantothenate kinase: coaX.

The pathway described above: Pantothenate and CoA biosynthesis - Mycolicibacterium madagascariense
KEGG pathway mmag00770
Class: Metabolism > Metabolism of cofactors and vitamins

Modules complete in this genome:
- Valine/isoleucine biosynthesis, pyruvate => valine / 2-oxobutanoate => isoleucine (M00019)
- Coenzyme A biosynthesis, pantothenate => CoA (M00120)
